L-phenylalanine biosynthesis in Tenacibaculum pelagium

Class: Amino-acid biosynthesis. Proteins placed by automatic annotation (unreviewed entries).

Sub-pathway: phenylpyruvate from prephenate
Step 1 of 1: prephenate dehydratase (EC 4.2.1.51). Genes: H3Z83_04700 (A0A839AL06)
  prephenate + H(+) = 3-phenylpyruvate + CO2 + H2O [RHEA:21648]
